One subsystem of EMBL GEMs Alicyclobacillus pomorum DSM 14955, a genome-scale metabolic model of Alicyclobacillus pomorum DSM 14955: 7 reactions and 9 genes.
The model file names no subsystems; reactions are grouped by the subsystem or pathway that their identifiers have in BiGG, VMH, KEGG or MetaCyc, so a group may be only a fragment of its pathway.

1. 3-hydroxyacyl-CoA dehydratase (3-hydroxyisobutyryl-CoA) (mitochondria), EC 4.2.1.17
   H2O + 2-Methylprop-2-enoyl-CoA → (S)-3-Hydroxyisobutyryl-CoA  (cytosol)

2. 2 Methylprop 2 enoyl CoA  2 Methylbut 2 enoyl CoA, EC 4.2.1.17
   H2O + Trans-2-Methylbut-2-enoyl-CoA ⇌ (S)-3-Hydroxy-2-methylbutyryl-CoA  (cytosol)
   Genes: WP_026963783.1 or WP_084453507.1

3. 3 hydroxyacyl CoA dehydrogenase  2 Methylacetoacetyl CoA, EC 1.1.1.35
   NAD+ + (S)-3-Hydroxy-2-methylbutyryl-CoA ⇌ H+ + NADH + 2-Methyl-3-acetoacetyl-CoA  (cytosol)
   Genes: WP_026963437.1

4. 2-Methylacetyl-CoA thiolase, EC 2.3.1.9
   CoA + 2-Methyl-3-acetoacetyl-CoA → Acetyl-CoA + Propanoyl-CoA  (cytosol)
   Genes: WP_026963438.1 or WP_026963618.1

5. 2-oxoisovalerate dehydrogenase (acylating; 4-methyl-2-oxopentaoate), EC 1.2.1.25
   4-Methyl-2-oxopentanoate + CoA + NAD+ → CO2 + NADH + Isovaleryl-CoA  (cytosol)
   Genes: WP_026963904.1 and WP_026963905.1 and WP_026963906.1 and WP_026963907.1

6. 2-oxoisovalerate dehydrogenase (acylating; 3-methyl-2-oxobutanoate), EC 1.2.1.25
   3-Methyl-2-oxobutanoate + CoA + NAD+ → CO2 + NADH + Isobutyryl-CoA  (cytosol)
   Genes: WP_026963904.1 and WP_026963905.1 and WP_026963906.1 and WP_026963907.1

7. 2-oxoisovalerate dehydrogenase (acylating; 3-methyl-2-oxopentanoate), EC 1.2.1.25
   (S)-3-Methyl-2-oxopentanoate + CoA + NAD+ → CO2 + NADH + 2-Methylbutanoyl-CoA  (cytosol)
   Genes: WP_026963904.1 and WP_026963905.1 and WP_026963906.1 and WP_026963907.1

Subsystem: Valine, leucine and isoleucine degradation